Organism: Paenibacillus herberti. Proteins placed by automatic annotation (unreviewed entries).

Sub-pathway: S-adenosyl-L-methionine from L-methionine
Step 1 of 1: methionine adenosyltransferase (EC 2.5.1.6). Genes: metK (CGZ75_14305, A0A229NW32)
  L-methionine + ATP + H2O = S-adenosyl-L-methionine + phosphate + diphosphate [RHEA:21080]

Pathway: S-adenosyl-L-methionine biosynthesis (amino-acid biosynthesis) in Paenibacillus herberti.
